Organism: Lotus japonicus
Source: MapMan bin assignment (PLAZA 5.0)

Genes assigned to this bin (2):
- Lj6g0025765
- Lj6g0021071

MapMan bin: RNA processing > RNA 3'-end processing > mRNA polyadenylation > Cleavage Factor I (CF-Im) complex > component CPFS6/CFIm68
Identifier: 16.3.1.4.2
Parent bin: RNA processing > RNA 3'-end processing > mRNA polyadenylation > Cleavage Factor I (CF-Im) complex
